Polypeptide chain elongation in Ilyomonas limi

Class: Protein biosynthesis. Proteins placed by automatic annotation (unreviewed entries).

Other members. Genes: efp (FC093_06760, A0A4U3L3V6)
